One subsystem of EMBL GEMs Pseudomonas borbori DSM 17834, a genome-scale metabolic model of Pseudomonas borbori DSM 17834: 3 reactions and 2 genes.
The model file names no subsystems; reactions are grouped by the subsystem or pathway that their identifiers have in BiGG, VMH, KEGG or MetaCyc, so a group may be only a fragment of its pathway.

1. Quinon:iron(III) oxidoreductase
   2 Fe3+ [extracellular space] + Ubiquinol [cytosol] => 2 Fe2+ [extracellular space] + 2 H+ [extracellular space] + Ubiquinone [cytosol]

2. Rubredoxin oxidoreductase
   Nicotinamide adenine dinucleotide - reduced + 2 Rubredoxin oxidized => H+ + Nicotinamide adenine dinucleotide + 2 Rubredoxin reduced  (cytosol)
   Genes: WP_090499839.1 and WP_090502963.1

3. Rubredoxin oxygen reductase
   4 H+ + O2 + 4 Rubredoxin reduced => 2 H2O + 4 Rubredoxin oxidized  (cytosol)

Subsystem: Energy Metabolism